Organism: Mus musculus (translated from human by orthology)

Regulation collected from pathway and interaction resources:
1. Etv3 (ETS translocation variant 3) activates [this gene product] [Cui2007, HPRD, Wang; PMID 12007404]
2. Ppm1g (Protein phosphatase 1G) acts on [this gene product] [DEPOD; PMID 17984321]
3. Signalling regulators without a cited paper, each activates [this gene product]: Aaas, Clns1a, Nup153, Nup155, Nup188, Nup205, Nup210, Nup214, Nup35, Nup42, Nup43, Nup50, Nup85, Nup88, Nup93, Nup98, Pom121, Prmt5, Rae1, Seh1l, Tpr, Wdr77 [Wang]; Ilk [PhosphoNetworks, Wang]
4. Etv3 (ETS translocation variant 3) represses transcription of [this gene product] [SIGNOR; PMID 22028472]
5. Binding partners, no direction known: Ago2 [HINT, HPRD, SPIKE; PMID 11914277, 17932509, 14970384, 16189514]; Cryab [BioGRID, Lit-BM-17; PMID 24023879, 26186194]; Gemin2 [HINT, HPRD, SPIKE, Wang; PMID 10601333, 11714716, 33961781, 17145710]; Gemin4 [HINT, HPRD, HuRI, IntAct, SPIKE; PMID 10725331, 11714716, 23752268, 33961781, 32296183, 17145710]; Gemin5 [HINT, HPRD, SPIKE, Wang; PMID 11714716, 26496610, 33961781, 17145710]; Gemin7 [HINT, Wang; PMID 26496610, 33961781]; Met [Cui2007, Wang]; Prrc2a [HPRD, SPIKE; PMID 14667819, 16713569]; Scaf11 [HPRD, SPIKE; PMID 10601333, 17145710]; Smn1 [HINT, HPRD, IntAct, SPIKE, Wang; PMID 10601333, 11714716, 19928837, 21072240, 23752268, 35271311, 10942426, 32814053, 17145710]; Snrpb [HINT, HPRD; PMID 10601333, 33961781, 35271311]; Snrpd1 [HPRD, SPIKE; PMID 10601333, 16189514]; Snrpd2 [HINT, HPRD, SPIKE; PMID 10601333, 35271311, 16189514]; Snrpe [HINT, HPRD, SPIKE; PMID 10601333, 33961781, 16189514]; Snrpf [HINT, HPRD; PMID 10601333, 33961781, 35271311]; Snrpg [HINT, HPRD, SPIKE; PMID 10601333, 33961781, 16189514]; Zeb2 [HPRD, SPIKE; PMID 10601333, 17145710]

Target: Ddx20
Identifier: Q9JJY4
Protein name: Probable ATP-dependent RNA helicase DDX20